Adenosylcobalamin biosynthesis in Sideroxydans lithotrophicus ES-1

Class: Cofactor biosynthesis. Proteins placed by automatic annotation (unreviewed entries).

Sub-pathway: cob(II)yrinate a,c-diamide from sirohydrochlorin (anaerobic route)
Step 10 of 10: cobyrinate a,c-diamide synthase (glutamine-hydrolyzing) (EC 6.3.5.11). Genes: cbiA (Slit_1674, D5CSH1)
  cob(II)yrinate + 2 L-glutamine + 2 ATP + 2 H2O = cob(II)yrinate a,c diamide + 2 L-glutamate + 2 ADP + 2 phosphate + 2 H(+) [RHEA:26289]

Sub-pathway: precorrin-2 from uroporphyrinogen III
Step 1 of 1: uroporphyrinogen-III C-methyltransferase (EC 2.1.1.107); precorrin-2 dehydrogenase (EC 1.3.1.76); sirohydrochlorin ferrochelatase (EC 4.99.1.4). Genes: cysG (Slit_1672, D5CSG9)
  uroporphyrinogen III + 2 S-adenosyl-L-methionine = precorrin-2 + 2 S-adenosyl-L-homocysteine + H(+) [RHEA:32459]
  precorrin-2 + NAD(+) = sirohydrochlorin + NADH + 2 H(+) [RHEA:15613]
  siroheme + 2 H(+) = sirohydrochlorin + Fe(2+) [RHEA:24360]

Not placed at a step:
Other members. Genes: cobD (Slit_1036, D5CQN8)
